Clusters of the STRING functional association network
Organism: Methanococcus maripaludis C5
Each line gives the genes, then the name.

ABO34470.1, tiaS, ABO35363.1, polC, ABO36022.1 -> DHHA1 domain, and Exodeoxyribonuclease I activity
ABO34622.1, dnaG, ABO34717.1, endA, albA, ABO36093.1, ABO36094.1 -> Mixed, incl. PAC2 family, and Chromosome condensation
trmY, ABO35878.1, pus10, ABO35881.1, ABO35882.1, ABO35883.1, ABO35887.1, pelA, ABO35889.1, ABO35890.1 -> Mixed, incl. eRF1 domain 3, and Glycosyl transferase 4-like
ABO35883.1, ABO35887.1, pelA, ABO35889.1, ABO35890.1 -> Mixed, incl. eRF1 domain 3, and Glycosyl transferase 4-like
trmY, ABO35878.1, pus10, ABO35881.1, ABO35882.1 -> Mixed, incl. THUMP domain, and Protein processing
ABO34871.1, ABO34872.1, ABO35100.1, ABO35102.1, ABO35301.1, tgtA, pth, ABO35520.1, ABO35716.1, nnrD, ABO35787.1, ABO36049.1, ABO36090.1 -> Mixed, incl. EKC/KEOPS complex, and Potassium
ABO35301.1, tgtA, pth, ABO35716.1, nnrD -> Mixed, incl. Potassium, and PHP-associated
ABO35100.1, ABO35102.1, ABO35520.1, ABO35787.1, ABO36049.1, ABO36090.1 -> Mixed, incl. EKC/KEOPS complex, and Telomere recombination
ABO34422.1, ABO34423.1, ABO34424.1, ABO34427.1, ABO34471.1, ABO34472.1, rnp1, rnp2, ABO35000.1, ABO35001.1, rnp4, ABO35267.1, rnp3, ABO35900.1, ABO35940.1, ABO35942.1, mptA, ABO35944.1, ABO35990.1, ABO36041.1, ABO36045.1, ABO36046.1, ABO36116.1 -> Mixed, incl. tRNA 5-end processing, and Cell wall biogenesis
ABO34471.1, ABO34472.1, rnp1, rnp2, rnp4, ABO35267.1, rnp3, ABO35990.1, ABO36041.1, ABO36045.1, ABO36046.1, ABO36116.1 -> Mixed, incl. Ribonuclease P complex, and Cell wall biogenesis
ABO34471.1, ABO34472.1, ABO35267.1, ABO35990.1, ABO36041.1, ABO36116.1 -> Mixed, incl. Cell wall biogenesis, and F420-0:Gamma-glutamyl ligase
ABO35900.1, ABO35940.1, ABO35942.1, mptA, ABO35944.1 -> Mixed, incl. HDIG domain, and ATP-grasp fold, PylC-type
ABO34365.1, leuC, ABO34497.1, ABO34499.1, asd, lysA, leuC-2, argD, ABO34845.1, cimA, ABO34891.1, ABO34999.1, argJ, dapF, ilvC, ABO35259.1, ABO35260.1, ABO35298.1, argF, ABO35371.1, leuD, ilvD, thrB, ABO35819.1, ABO35831.1, leuD-2, ABO35838.1, ilvE, argC, argG, argB, argH, ABO36001.1 -> 2-Oxocarboxylic acid metabolism, and Aspartate family amino acid biosynthetic process
leuC, ABO34499.1, asd, leuC-2, ABO34845.1, cimA, ABO34891.1, ABO34999.1, ilvC, ABO35259.1, ABO35260.1, ABO35371.1, leuD, ilvD, thrB, ABO35819.1, leuD-2, ABO35838.1, ilvE, ABO36001.1 -> Branched-chain amino acid metabolic process, and Threonine metabolic process
leuC, ABO34499.1, leuC-2, ABO34845.1, cimA, ABO34999.1, ilvC, ABO35259.1, ABO35260.1, ABO35371.1, leuD, ilvD, ABO35819.1, leuD-2, ilvE -> Branched-chain amino acid metabolic process
leuC-2, cimA, ilvC, ABO35259.1, ABO35260.1, ABO35371.1, leuD-2 -> Valine, leucine and isoleucine biosynthesis
asd, ABO34891.1, thrB, ABO35838.1, ABO36001.1 -> Threonine metabolic process
argD, argJ, argF, argC, argG, argB, argH -> Arginine biosynthesis
ABO34364.1, ABO34378.1, aroD, aroC, hisC, aroA, ABO34731.1, ABO34831.1, ABO34900.1, trpD, trpE, ABO34903.1, trpF, trpB, trpA, aroE, hisG, hisD, aroA-2, hisB, ABO35369.1, hisA, aroK, hisI, hisH, hisE, aroB, hisF -> Phenylalanine, tyrosine and tryptophan biosynthesis, and Histidine metabolism
hisC, ABO34900.1, trpD, trpE, ABO34903.1, trpF, trpB, trpA, hisG, hisD, hisB, hisA, hisI, hisH, hisE, hisF -> Histidine metabolism, and Tryptophan biosynthetic process
hisG, hisD, hisA, hisI, hisH, hisF -> Histidine metabolism
ABO34900.1, trpD, trpE, ABO34903.1, trpF -> Tryptophan biosynthetic process
ABO34364.1, ABO34378.1, aroD, aroC, aroA, ABO34831.1, aroE, aroA-2, aroK, aroB -> Aromatic amino acid family biosynthetic process
aroD, aroC, aroA, aroE, aroK -> Chorismate biosynthetic process
rps19, rpl2, rpl23, rpl4, rpl3, rpl11, rpl15, rpl30, rps5, rpl18, rpl19e, rpl32e, rpl6, rps8, rps14, rpl5, rps4e, rpl24, rpl14, rps17, rpl29, rps3, rpl22, tuf, fusA, rps7, rps12, nusA, rpl30e, rps9, rpl13, rpl18e, ABO34587.1, rps11, rps4, rps13, rpl10e, proS, rps2, rpl7ae, rps28e, rpl24e, rpl34e, rpl14e, rps17e, rps24e, rpl15e, rpl1, rpl10, rpl12, ABO35721.1, rpl37ae, rps19e, rpl40e, rpl21e, rpl31e, eif6, rpl18a, rps15 -> Ribosome
pyrE, guaAA, purA, purP, purO, purM, purF, surE, carB, pyrC, guaAB, pyrK, ABO35104.1, ABO35194.1, ABO35202.1, upp, apt1, pyrF, purC, pyrD, ABO35518.1, purD, purE, ABO35757.1, purL, purQ, hpt, guaB, purT, pyrB, carA -> Ribonucleoside monophosphate biosynthetic process
guaAA, purA, purP, purO, purM, purF, surE, guaAB, ABO35104.1, ABO35194.1, apt1, purC, ABO35518.1, purD, purE, ABO35757.1, purL, purQ, hpt, guaB, purT -> Purine nucleoside monophosphate biosynthetic process
purA, purM, purF, ABO35104.1, purC, purD, purE, purL, purQ, purT -> Purine biosynthesis
purM, purF, purC, purD, purE -> De novo IMP biosynthetic process
rps19, rpl2, rpl23, rpl4, rpl3, rpl11, rpl15, rpl30, rps5, rpl18, rpl19e, rpl32e, rpl6, rps8, rps14, rpl5, rps4e, rpl24, rpl14, rps17, rpl29, rps3, rpl22, fusA, rps7, rps12, rpl30e, rpl13, rpl18e, rps4, rps13, rpl10e, proS, rps2, rpl7ae, rps28e, rpl24e, rpl34e, rpl14e, rps17e, rps24e, rpl15e, rpl1, rpl10, rpl12, ABO35721.1, rpl37ae, rps19e, rpl40e, rpl21e, rpl31e, eif6, rpl18a, rps15 -> Ribosome
guaAA, surE, guaAB, ABO35757.1, guaB -> GMP biosynthesis, and Nucleoside phosphate catabolic process
pyrE, carB, pyrC, pyrK, pyrF, pyrD, pyrB, carA -> De novo UMP biosynthetic process
rps19, rpl2, rpl3, rpl11, rpl15, rpl30, rps5, rpl18, rpl19e, rpl32e, rpl6, rps8, rps14, rpl5, rps4e, rpl24, rpl14, rps17, rpl29, rps3, rpl22, fusA, rps7, rps12, rpl30e, rpl13, rpl18e, rps4, rps13, rpl10e, rps2, rpl7ae, rps28e, rpl24e, rpl34e, rpl14e, rps17e, rps24e, rpl15e, rpl1, rpl10, rps19e, rpl40e, rpl21e, rps15 -> Ribosome
rps19, rpl2, rpl3, rpl11, rpl15, rpl30, rps5, rpl18, rpl19e, rpl32e, rpl6, rps8, rpl5, rps4e, rpl24, rpl14, rps17, rpl29, rpl22, fusA, rps7, rps12, rpl30e, rpl13, rps13, rpl10e, rps2, rpl24e, rpl34e, rpl14e, rpl15e, rpl1, rpl10, rps19e, rpl21e -> Ribosome
rps19, rpl2, rpl11, rpl15, rps5, rpl6, rps8, rpl5, rpl24, rpl14, rps17, rpl22, fusA, rps7, rps12, rpl13, rps13, rpl10e, rpl1, rpl10 -> rRNA-binding
ABO34345.1, pgk, ABO34387.1, ABO34388.1, ABO34389.1, ABO34390.1, ABO34391.1, ABO34392.1, ABO34407.1, apgM, ABO34581.1, ABO34593.1, ABO34594.1, tal, pfkC, pgi, ABO34615.1, ABO34616.1, ABO34617.1, ABO34618.1, ABO34631.1, ABO34632.1, ABO34633.1, ABO34634.1, ABO34635.1, ABO34636.1, ABO34637.1, ABO34686.1, rpiA, fucA, ABO34783.1, ABO34784.1, ABO34785.1, ABO34793.1, ABO34804.1, ABO34836.1, ABO35062.1, sucD, ABO35196.1, ABO35314.1, eno, ABO35631.1, ABO35632.1, gap, fbp, ABO35666.1, ABO35667.1, ABO35678.1, ABO35718.1, ABO35824.1, ABO35845.1, ABO35863.1, pdxS, ABO35978.1, ABO36016.1, pdxT, ABO36100.1, ABO36118.1 -> Glycolysis / Gluconeogenesis, and Carbon fixation pathways in prokaryotes
pgk, ABO34407.1, apgM, ABO34581.1, tal, pfkC, pgi, ABO34615.1, ABO34616.1, ABO34617.1, ABO34618.1, ABO34637.1, ABO34686.1, rpiA, fucA, ABO34783.1, ABO34784.1, ABO34785.1, ABO34804.1, ABO35062.1, ABO35196.1, ABO35314.1, eno, gap, fbp, ABO35678.1, ABO35863.1, pdxS, pdxT, ABO36100.1, ABO36118.1 -> Carbohydrate catabolic process, and Pentose phosphate pathway
pgk, ABO34407.1, apgM, ABO34581.1, tal, ABO34637.1, rpiA, fucA, ABO34783.1, ABO34784.1, ABO34785.1, ABO34804.1, ABO35062.1, ABO35196.1, ABO35314.1, eno, gap, fbp, ABO35678.1, ABO35863.1, pdxS, pdxT, ABO36100.1, ABO36118.1 -> Carbohydrate catabolic process, and Pentose phosphate pathway
pgk, ABO34407.1, ABO34581.1, tal, fucA, ABO34804.1, ABO35062.1, ABO35196.1, eno, gap, fbp, ABO35678.1, ABO36100.1 -> Carbohydrate catabolic process, and Aldehyde-lyase activity
pgk, ABO34581.1, tal, ABO35062.1, ABO35196.1, gap, fbp, ABO35678.1 -> Glycolytic process, and Fructose-bisphosphate aldolase activity
